Cnp
Organism: Rattus norvegicus (translated from human by orthology)
Identifier: P13233
Protein name: Myelin protein CNP

Regulation collected from pathway and interaction resources:
- Prkcd acts on Cnp [HPRD, PhosphoPoint, PhosphoSite, phosphoELM; PMID 10646504]
- Signalling regulators without a cited paper, each acts on Cnp: Prkca, Prkcb, Prkce, Prkcg [PhosphoSite, phosphoELM]
- Tsc22d1 (TSC22 domain family protein 1) induces transcription of Cnp [ExTRI, TRRUST, DoRothEA confidence D; PMID 20802130, 9022669]
- Phosphorylation at Ser9 by Prkca [PhosphoSite, phosphoELM]; Prkcb [PhosphoSite, phosphoELM]; Prkcg [PhosphoSite, phosphoELM]; Prkcd [PhosphoSite, phosphoELM]; Prkce [PhosphoSite, phosphoELM]
- Binding partners, no direction known: Hebp1 [KEGG]; Klf2 [KEGG]; Mtnr1a [HPRD, SPIKE; PMID 17215244, 17145710]; Nfe2l2 [KEGG]